Coenzyme A biosynthesis in Fuscovulum blasticum DSM 2131

Class: Cofactor biosynthesis. Proteins placed by automatic annotation (unreviewed entries).

Sub-pathway: CoA from (R)-pantothenate
Step 1 of 5: pantothenate kinase (EC 2.7.1.33). Genes: coaX (C5F44_08050, A0A2T4JA28)
  (R)-pantothenate + ATP = (R)-4'-phosphopantothenate + ADP + H(+) [RHEA:16373]
Step 3 of 5: phosphopantothenoylcysteine decarboxylase (EC 4.1.1.36); phosphopantothenate--cysteine ligase (CTP) (EC 6.3.2.5). Genes: coaBC (C5F44_04735, A0A2T4JCY6)
  N-[(R)-4-phosphopantothenoyl]-L-cysteine + H(+) = (R)-4'-phosphopantetheine + CO2 [RHEA:16793]
  (R)-4'-phosphopantothenate + L-cysteine + CTP = N-[(R)-4-phosphopantothenoyl]-L-cysteine + CMP + diphosphate + H(+) [RHEA:19397]
Step 4 of 5: pantetheine-phosphate adenylyltransferase (EC 2.7.7.3). Genes: coaD (C5F44_15160, A0A2T4J5I2)
  (R)-4'-phosphopantetheine + ATP + H(+) = 3'-dephospho-CoA + diphosphate [RHEA:19801]
Step 5 of 5: dephospho-CoA kinase (EC 2.7.1.24). Genes: coaE (C5F44_01090, A0A2T4JEY7)
  3'-dephospho-CoA + ATP = ADP + CoA + H(+) [RHEA:18245]
